# Shisa4
Organism: Mus musculus (translated from human by orthology)
Evidence: text mining, prediction, high-throughput screens or automatic expansion of pathway diagrams; not curated as such by hand
Identifier: Q8CA71
Protein name: Protein shisa-4

Text-mined or predicted regulation:
- Transcription factors without a cited paper, each regulates transcription of Shisa4: Egr1, Fos, Stat1, Tfap2c, Znf263 [PAZAR, DoRothEA confidence D]